Organism: Ferrimonas sediminum. Proteins placed by automatic annotation (unreviewed entries).

Sub-pathway: glycine from L-threonine
Step 1 of 2: L-threonine 3-dehydrogenase (EC 1.1.1.103). Genes: tdh (SAMN04488540_12066, A0A1G8ZRD7)
  L-threonine + NAD(+) = (2S)-2-amino-3-oxobutanoate + NADH + H(+) [RHEA:13161]
Step 2 of 2: glycine C-acetyltransferase (EC 2.3.1.29). Genes: kbl (SAMN04488540_12067, A0A1G8ZP15)
  glycine + acetyl-CoA = (2S)-2-amino-3-oxobutanoate + CoA [RHEA:20736]

Pathway: L-threonine degradation via oxydo-reductase pathway (amino-acid degradation) in Ferrimonas sediminum.
